MapMan bin: RNA processing > RNA surveillance > exosome complex > associated co-factor activities > RNA degradation surveillance factor (SOP1)
Species: Punica granatum
Database: MapMan bin assignment (PLAZA 5.0)
Identifier: 16.4.1.2.4
Parent bin: RNA processing > RNA surveillance > exosome complex > associated co-factor activities

Genes assigned to this bin (1):
- PGR044G0116
